472705.4 (emmamglass/ProbioticsAndWomensHealth): Glyoxylate and dicarboxylate metabolism
Organism: Pantoea conspicua
18 reactions and 35 genes.
The model file names no subsystems; reactions are grouped by the subsystem or pathway that their identifiers have in BiGG, VMH, KEGG or MetaCyc, so a group may be only a fragment of its pathway.
The model names genes by KEGG entries, such as ron:TE10_15280. These are probably homologs, not this organism's own genes.

- Tartrate + NAD <-> Oxaloglycolate + NADH + H+ in the cytosol. tartrate dehydrogenase (EC 1.1.1.93), encoded by ron:TE10_15280 or pagc:BEE12_08475.
- meso-Tartrate + NAD <-> NADH + H+ + Oxaloglycolate in the cytosol. meso-Tartaric acid:NAD+ oxidoreductase (EC 1.1.1.93), encoded by ron:TE10_15280 or pagc:BEE12_08475.
- NADP + Glycerate <-> Tartronate semialdehyde + NADPH + H+ in the cytosol. (R)-Glycerate:NADP+ oxidoreductase (EC 1.1.1.60), encoded by pagc:BEE12_02890.
- NAD + Glycerate <-> NADH + H+ + Tartronate semialdehyde in the cytosol. 2-Hydroxy-3-Oxopropionate Reductase (EC 1.1.1.60), encoded by pagc:BEE12_02890.
- Hydroxypyruvate <-> Tartronate semialdehyde in the cytosol. Hydroxypyruvate Aldose-Ketose-Isomerase (EC 5.3.1.22), encoded by izh:FEM41_05145 or thf:MA03_05430 or jas:FJQ89_26730.
- 2-Phosphoglycolate + H2O -> Phosphate + Glycolate in the cytosol. Phosphoglycolate Phosphatase, Glyoxysomal (EC 3.1.3.18), encoded by bme:BMEII0327 or pagc:BEE12_05135.
- Glycolate + NAD <-> Glyoxalate + NADH + H+ in the cytosol. Glycolate dehydrogenase (NAD) (EC 1.1.1.26, 1.1.1.29, 1.1.99.14), encoded by mbd:MEBOL_004466 or pam:PANA_4154.
- NADP + Glycolate <-> NADPH + Glyoxalate + H+ in the cytosol. Glyoxylate Reductase (Nadp+) (EC 1.1.1.26, 1.1.1.79), encoded by pstw:DSJ_00060 or pey:EE896_07325 or pey:EE896_11605.
- 4-Hydroxy-2-oxoglutarate <-> Pyruvate + Glyoxalate in the cytosol. 2-Keto-4-Hydroxyglutaric Aldolase (EC 4.1.3.16, 4.1.3.42), encoded by pva:Pvag_1654.
- D-threo-Isocitric acid <-> Succinate + Glyoxalate in the cytosol. ICL (EC 4.1.3.1), encoded by pva:Pvag_3489.
- O2 + Glycolate -> H2O2 + Glyoxalate in the cytosol. (S)-2-Hydroxy-Acid Oxidase (EC 1.1.3.15), encoded by dol:Dole_0002.
- 2 H2O2 -> 2 H2O + O2 in the cytosol. CAT (EC 1.11.1.21, 1.11.1.6), encoded by pagg:AL522_13275.
- H2O + 10-Formyltetrahydrofolate <-> Formate + H+ + Tetrahydrofolate in the cytosol. Formyltetrahydrofolate Hydrolase (EC 3.5.1.10), encoded by pva:Pvag_1540.
- Formate + NAD -> NADH + CO2 in the cytosol. Nad+ Oxidoreductase (EC 1.17.1.9, 1.2.1.2), encoded by pagc:BEE12_07155 or dtx:ATSB10_32540 or atu:Atu1548 or ddc:Dd586_2718 or pagg:AL522_04775 or tos:Theos_1375.
- NAD + Glycine + Tetrahydrofolate <-> NADH + CO2 + NH3 + 5-10-Methylenetetrahydrofolate in the cytosol. Aminomethyltransferase (EC 1.4.4.2, 1.8.1.4, 2.1.2.10), encoded by gbe:GbCGDNIH1_1824 or hje:HacjB3_13565 or pagc:BEE12_03215 or pagc:BEE12_10465 or pagc:BEE12_03225 or mvq:MYVA_1578 or pey:EE896_03855 or ssan:NX02_15605.
- 1,2-Ethanediol + NAD <-> NADH + H+ + Glycolaldehyde in the cytosol. 1,2-Ethanediol:Nad+ Oxidoreductase (EC 1.1.1.77), encoded by pagg:AL522_02455.
- H2O + NAD + Glycolaldehyde -> NADH + 2 H+ + Glycolate in the cytosol. Glycolaldehyde Dehydrogenase (EC 1.2.1.21), encoded by pagc:BEE12_16995.
- Oxalate + H+ -> CO2 + Formate in the cytosol. Oxalate Decarboxylase (EC 4.1.1.2), encoded by clap:NCTC11466_01172.